Mismatch repair - Candidate division WWE3 bacterium RAAC2_WWE3_1
KEGG pathway wwe03430
Organism: Candidate division WWE3 bacterium RAAC2_WWE3_1 (Prokaryotes > Bacteria > Bacteria incertae sedis > Bacteria candidate phyla)
Derived from the reference map by orthology, which does not show that the pathway is active here.
Class: Genetic Information Processing > Replication and repair

Genes:
- P147_WWE3C01G0281: UvrD/Rep helicase [K03657; EC 5.6.2.4]
- P147_WWE3C01G0661: hypothetical protein [K03657; EC 5.6.2.4]
- P147_WWE3C01G0666: hypothetical protein [K03657; EC 5.6.2.4]
- P147_WWE3C01G0008: hypothetical protein [K07462; EC 3.1.-.-]
- P147_WWE3C01G0507: hypothetical protein [K03111]
- dnaN (P147_WWE3C01G0815): DNA polymerase III, beta subunit [K02338; EC 2.7.7.7]
- P147_WWE3C01G0516: hypothetical protein [K02343; EC 2.7.7.7]
- P147_WWE3C01G0477: hypothetical protein [K02341; EC 2.7.7.7]
